Pathway: Quorum sensing - Streptococcus parapneumoniae
KEGG pathway spam02024
Organism: Streptococcus parapneumoniae (Prokaryotes > Bacteria > Bacilli > Streptococcus)
The steps and any description are KEGG's general ones. This genome's genes are matched to them by orthology.
Only part of this genome's gene assignments is listed here.
Class: Cellular Processes > Cellular community - prokaryotes

Interactions and regulation (reference wiring, genes placed by orthology):
* comD_1/SP4011_17680 [agrC] activates rr13/comE_1 by phosphorylation.
* rr13/comE_1 induces expression of rr13/comE_1 and comD_1/SP4011_17680 [agrC].
* Oxygen activates ciaH.
* ciaH activates ciaR by phosphorylation.
* ciaR represses expression of comC1 and comE_2/SP4011_00620 [comE].
* comE_2/SP4011_00620 [comE] induces expression of comC1 and comE_2/SP4011_00620 [comE].
* comE_2/SP4011_00620 [comE] indirectly activates comX2_1/comX2_2.
* SP4011_02500 [comR] induces expression of comX2_1/comX2_2.
* ip is linked to comD_1/SP4011_17680 [agrC] via Blp.
* rr13/comE_1 induces expression of comB_2 and ip.
* luxS is linked to R-THMF (relation type not given).

Genes:
* aroG (SP4011_05270): 3-deoxy-7-phosphoheptulonate synthase [K01626; EC 2.5.1.54]
* aroF (SP4011_05280): 3-deoxy-7-phosphoheptulonate synthase [K01626; EC 2.5.1.54]
* lacD (SP4011_09990): tagatose 1,6-diphosphate aldolase [K01635; EC 4.1.2.40]
* livG (SP4011_15620): branched-chain amino acid transport system ATP-binding protein [K01995]
* livF (SP4011_15610): branched-chain amino acid transport system ATP-binding protein [K01996]
* livH (SP4011_15640): branched-chain amino acid transport system permease protein [K01997]
* livJ (SP4011_15650): branched-chain amino acid transport system substrate-binding protein [K01999]
* secA (SP4011_05260): preprotein translocase subunit SecA [K03070; EC 7.4.2.8]
* secE (SP4011_02580): preprotein translocase subunit SecE [K03073]
* secG (SP4011_13450): preprotein translocase subunit SecG [K03075]
* secY (SP4011_19630): preprotein translocase subunit SecY [K03076]
* ffh (SP4011_08800): signal recognition particle subunit SRP54 [K03106; EC 3.6.5.4]
* ftsY (SP4011_09440): fused signal recognition particle receptor [K03110]
* SP4011_02460: preprotein translocase subunit YajC [K03210]
* yidC (SP4011_02420): YidC/Oxa1 family membrane protein insertase [K03217]
* yidC1 (SP4011_02890): YidC/Oxa1 family membrane protein insertase [K03217]
* luxS (SP4011_18850): S-ribosylhomocysteine lyase [K07173; EC 4.4.1.21]
* SP4011_17680: two-component system, LytTR family, sensor histidine kinase AgrC [K07706; EC 2.7.13.3]
* comD_1 (SP4011_20770): two-component system, LytTR family, sensor histidine kinase AgrC [K07706; EC 2.7.13.3]
* rr13 (SP4011_17690): two-component system, LytTR family, response regulator AgrA [K07707]
* comE_1 (SP4011_20780): two-component system, LytTR family, response regulator AgrA [K07707]
* amiF (SP4011_03680): oligopeptide transport system ATP-binding protein [K10823]
* ply_1 (SP4011_03290): thiol-activated cytolysin [K11031]
* ply_2 (SP4011_09060): thiol-activated cytolysin [K11031]
* pfo (SP4011_19340): thiol-activated cytolysin [K11031]
* comB_1 (SP4011_00720): competence factor transport accessory protein ComB [K12293]
* SP4011_00620: two-component system, LytTR family, response regulator ComE [K12295]
* comE_2 (SP4011_21970): two-component system, LytTR family, response regulator ComE [K12295]
* comX2_1 (SP4011_00340): (GenBank) transcriptional regulator [K12296]
* comX2_2 (SP4011_02600): (GenBank) transcriptional regulator [K12296]
* comC1 (SP4011_21990): competence-stimulating peptide [K12415]
* ciaH (SP4011_15130): two-component system, OmpR family, sensor histidine kinase CiaH [K14982; EC 2.7.13.3]
* ciaR (SP4011_15140): two-component system, OmpR family, response regulator CiaR [K14983]
* amiA (SP4011_03640): peptide ABC transporter substrate-binding protein [K15580]
* aliB_1 (SP4011_06980): oligopeptide-binding protein AliB [K15580]
* SP4011_18820: peptide-binding protein [K15580]
* amiC (SP4011_03650): oligopeptide transport system permease protein [K15581]
* amiD (SP4011_03660): oligopeptide transport system permease protein [K15582]
* amiE (SP4011_03670): oligopeptide transport system ATP-binding protein [K15583]
* SP4011_02500: hypothetical protein [K20342]
* ip (SP4011_20760): peptide pheromone BlpC [K20343]
* comB_2 (SP4011_20750): membrane fusion protein, peptide pheromone/bacteriocin exporter [K20345]
* SP4011_02310: putative positive regulator [K20374]
